Inorganic Ion Transport and Metabolism in Frankia discariae BCU110501
Subsystem of EMBL GEMs Frankia discariae BCU110501, a genome-scale metabolic model of Frankia discariae BCU110501. It holds 33 reactions and 16 genes.
The model file names no subsystems; reactions are grouped by the subsystem or pathway that their identifiers have in BiGG, VMH, KEGG or MetaCyc, so a group may be only a fragment of its pathway.

1. Chloride transport out via proton antiport (2:1) (periplasm) (CLt3_2pp)
   H+ [cytosol] + 2 Chloride [periplasm] => 2 Chloride [cytosol] + H+ [periplasm]

2. Cobalt (Co+2) transport out via proton antiport (periplasm) (COBALT2t3pp)
   Co2+ [cytosol] + H+ [periplasm] => H+ [cytosol] + Co2+ [periplasm]
   Genes: WP_018502623.1 or WP_018504374.1

3. Cuprous Oxidase (Cu+1) (CU1Opp), EC 1.16.3
   4 Cu+ + 4 H+ + O2 => 4 Cu2+ + 2 H2O  (periplasm)
   Genes: WP_026240348.1

4. Copper (Cu+2) ABC transporter (periplasm) (CU2abcpp), EC 3.6.3.4
   ATP [cytosol] + Cu2+ [cytosol] + H2O [cytosol] => ADP [cytosol] + H+ [cytosol] + Phosphate [cytosol] + Cu2+ [periplasm]
   Genes: WP_035752938.1

5. FMNH2-dependent monooxygenase (FDMO), EC 1.14.14.5
   Reduced FMN + Isethionic acid + O2 => FMN + Glycolaldehyde + H+ + H2O + Sulfite  (cytosol)
   Genes: WP_018505511.1

6. FMNH2-dependent monooxygenase (methanesulfonate) (FDMO2), EC 1.14.14.5
   Reduced FMN + Methanesulfonate + O2 => Formaldehyde + FMN + H+ + H2O + Sulfite  (cytosol)
   Genes: WP_018505511.1

7. FMNH2-dependent monooxygenase (ethanesulfonate) (FDMO3)
   Ethanesulfonate + Reduced FMN + O2 => Acetaldehyde + FMN + H+ + H2O + Sulfite  (cytosol)
   Genes: WP_018505511.1

8. FMNH2-dependent monooxygenase (butanesulfonate) (FDMO4), EC 1.14.14.5
   Butanesulfonate + Reduced FMN + O2 => Butanal + FMN + H+ + H2O + Sulfite  (cytosol)
   Genes: WP_018505511.1

9. FMNH2-dependent monooxygenase (sulfoacetate) (FDMO6)
   Reduced FMN + O2 + Sulfoacetate => FMN + Glyoxylate + H+ + H2O + Sulfite  (cytosol)
   Genes: WP_018505511.1

10. Fe-enterobactin transport via ABC system (periplasm) (FEENTERabcpp), EC 3.6.3.34
   ATP [cytosol] + H2O [cytosol] + Fe-enterobactin [periplasm] => ADP [cytosol] + Fe-enterobactin [cytosol] + H+ [cytosol] + Phosphate [cytosol]

11. Fe-enterobactin reduction (Fe(III)-unloading) (FEENTERR1)
   Flavin adenine dinucleotide reduced + 2 Fe-enterobactin => 2 Enterochelin + Flavin adenine dinucleotide oxidized + 2 Fe2+ + 2 H+  (cytosol)

12. Glycosyl transferase (ENTERGLCT1)
   Enterochelin + UDPglucose => H+ + UDP + Enterobactin monoglycosylated  (cytosol)
   Genes: WP_018501577.1

13. Glycosyl transferase (ENTERGLCT2)
   UDPglucose + Enterobactin monoglycosylated => H+ + UDP + Salmochelin-S4  (cytosol)
   Genes: WP_018501577.1

14. Iron (Fe+2) transport out via proton antiport (periplasm) (FE2t3pp)
   Fe2+ [cytosol] + H+ [periplasm] => H+ [cytosol] + Fe2+ [periplasm]
   Genes: WP_018502623.1

15. Iron (II) transport via ABC system (periplasm) (FE2abcpp)
   ATP [cytosol] + H2O [cytosol] + Fe2+ [periplasm] => ADP [cytosol] + Fe2+ [cytosol] + H+ [cytosol] + Phosphate [cytosol]
   Genes: WP_018503787.1

16. Ferroxidase (FEROpp), EC 1.16.3.1
   4 Fe2+ + 4 H+ + O2 => 4 Fe3+ + 2 H2O  (periplasm)
   Genes: WP_026240348.1

17. Enterochelin transport (secretion periplasm) (FEENTERtex)
   Enterochelin [periplasm] + H+ [periplasm] => H+ [cytosol] + Enterochelin [extracellular space]

18. Magnesium (Mg+2) ABC transporter (ubtake, periplasm) (MG2uabcpp), EC 3.6.3.2
   ATP [cytosol] + H2O [cytosol] + Magnesium [periplasm] => ADP [cytosol] + H+ [cytosol] + Magnesium [cytosol] + Phosphate [cytosol]
   Genes: WP_026239629.1

19. Manganese (Mn+2) transport out via proton antiport (periplasm) (MN2t3pp)
   Mn2+ [cytosol] + H+ [periplasm] => H+ [cytosol] + Mn2+ [periplasm]
   Genes: WP_018502623.1 or WP_018504374.1

20. Sodium proton antiporter (H:NA is 2) (periplasm) (NAt3_2pp)
   Sodium [cytosol] + 2 H+ [periplasm] => 2 H+ [cytosol] + Sodium [periplasm]
   Genes: WP_018499958.1

21. Sodium transport out via proton antiport (cytoplasm to periplasm) (NAt3pp)
   Sodium [cytosol] + H+ [periplasm] => H+ [cytosol] + Sodium [periplasm]
   Genes: WP_020572499.1

22. Ammonia reversible transport (periplasm) (NH4tpp)
   Ammonium [periplasm] <=> Ammonium [cytosol]
   Genes: none (spontaneous)

23. O2 transport via diffusion (periplasm) (O2tpp)
   O2 [periplasm] <=> O2 [cytosol]
   Genes: none (spontaneous)

24. Salmochelin S4 transport secretion periplasm (SALCHS4tex)
   H+ [periplasm] + Salmochelin-S4 [periplasm] => H+ [cytosol] + Salmochelin-S4 [extracellular space]

25. Sulfate transport in via proton symport (periplasm to cytoplasm) (SO4t2pp)
   H+ [periplasm] + Sulfate [periplasm] => H+ [cytosol] + Sulfate [cytosol]

26. Zinc (Zn+2) ABC transporter, efflux (periplasm) (ZN2abcpp), EC 3.6.3.5
   ATP [cytosol] + H2O [cytosol] + Zinc [cytosol] => ADP [cytosol] + H+ [cytosol] + Phosphate [cytosol] + Zinc [periplasm]
   Genes: WP_018504941.1

27. Zinc (Zn+2) transport out via proton antiport (periplasm) (ZN2t3pp)
   Zinc [cytosol] + H+ [periplasm] => H+ [cytosol] + Zinc [periplasm]
   Genes: WP_018502623.1 or WP_018504374.1

28. Cadmium (Cd+2) transport out via proton antiport (periplasm) (CD2t3pp)
   Cadmium [cytosol] + H+ [periplasm] => H+ [cytosol] + Cadmium [periplasm]
   Genes: WP_018502623.1 or WP_018504374.1

29. Cadmium (+2) transport in via permease (no H+) (CD2tpp)
   Cadmium [periplasm] => Cadmium [cytosol]

30. Potassium transport in via proton symport (periplasm) (Kt2pp)
   H+ [periplasm] + Potassium [periplasm] => H+ [cytosol] + Potassium [cytosol]
   Genes: WP_018501870.1

31. Potassium transport out via proton antiport (periplasm) (Kt3pp)
   Potassium [cytosol] + H+ [periplasm] => H+ [cytosol] + Potassium [periplasm]
   Genes: WP_020572501.1

32. Nickle (Ni+2) transport out via proton antiport (periplasm) (NI2t3pp)
   Nickel [cytosol] + H+ [periplasm] => H+ [cytosol] + Nickel [periplasm]
   Genes: WP_018502623.1 or WP_018504374.1

33. Nickel transport via ABC system (uptake, periplasm) (NI2uabcpp), EC 3.6.3.24
   ATP [cytosol] + H2O [cytosol] + Nickel [periplasm] => ADP [cytosol] + H+ [cytosol] + Nickel [cytosol] + Phosphate [cytosol]
   Genes: WP_018503376.1 and WP_018503377.1 and WP_035751835.1

Genes: WP_018502623.1, WP_018504374.1, WP_026240348.1, WP_035752938.1, WP_018501577.1, WP_018505511.1, WP_018503787.1, WP_018501870.1, WP_020572501.1, WP_026239629.1, WP_018499958.1, WP_020572499.1, WP_018503376.1, WP_018503377.1, WP_035751835.1, WP_018504941.1